FMN biosynthesis in Streptomyces mutabilis

Class: Cofactor biosynthesis. Proteins placed by automatic annotation (unreviewed entries).

Sub-pathway: FMN from riboflavin (ATP route)
Step 1 of 1: riboflavin kinase (EC 2.7.1.26); FAD synthase (EC 2.7.7.2). Genes: FM21_21460 (A0A086MWW2)
  riboflavin + ATP = FMN + ADP + H(+) [RHEA:14357]
  FMN + ATP + H(+) = FAD + diphosphate [RHEA:17237]
